Organism: Medicago truncatula
Source: MapMan bin assignment (PLAZA 5.0)

Genes assigned to this bin (1):
- Medtr1g107485

MapMan bin: Solute transport > carrier-mediated transport > IT superfamily > proton:sodium cation antiporter (NHD)
Identifier: 24.2.7.3
Parent bin: Solute transport > carrier-mediated transport > IT superfamily
